A KEGG organism pathway
Organism: Streptomyces ferrugineus (Prokaryotes > Bacteria > Actinomycetota > Streptomyces)
Projected from a reference pathway through KEGG orthologs, so not all of it need apply to this organism.
Only part of this genome's gene assignments is listed here.

[Reaction sequence 1]
1) Nitrate => Nitrite. Nitrite + Acceptor + H2O <=> Nitrate + Reduced acceptor (R00798, EC 1.7.99.-). Catalysed by nitrate reductase / nitrite oxidoreductase, alpha subunit: IM697_28255, IM697_29910; nitrate reductase / nitrite oxidoreductase, beta subunit: narH (IM697_28260), narH (IM697_29915); nitrate reductase gamma subunit: narI (IM697_28270), narI (IM697_29925). Alternatively: Nitrate + Hydroquinone <=> Nitrite + Quinone + H2O (R09497, EC 1.7.5.1). Catalysed by nitrate reductase / nitrite oxidoreductase, alpha subunit: IM697_28255, IM697_29910; nitrate reductase / nitrite oxidoreductase, beta subunit: narH; nitrate reductase gamma subunit: narI.
2) Nitrite => Ammonia. Ammonia + 3 NAD+ + 2 H2O <=> Nitrite + 3 NADH + 3 H+ (R00787, EC 1.7.1.15). Catalysed by nitrite reductase (NADH) large subunit: nirB (IM697_08995); nitrite reductase (NADH) small subunit: nirD (IM697_08990).

[Further reactions]
  Carbamoyl phosphate => Carbamate. ATP + Carbamate <=> ADP + Carbamoyl phosphate (R01395, EC 2.7.2.2). Catalysed by carbamate kinase: IM697_26375.
  Ammonia => L-Glutamine. ATP + L-Glutamate + Ammonia <=> ADP + Orthophosphate + L-Glutamine (R00253, EC 6.3.1.2). Catalysed by glutamine synthetase: glnA (IM697_10625), IM697_10805, glnA (IM697_10850), IM697_14525, IM697_27580.
  L-Glutamate <=> Ammonia. L-Glutamate + NAD+ + H2O <=> 2-Oxoglutarate + Ammonia + NADH + H+ (R00243, EC 1.4.1.2, 1.4.1.3). Catalysed by glutamate dehydrogenase (NAD(P)+): IM697_21860, IM697_23200, IM697_28395; glutamate dehydrogenase: IM697_06060.
  L-Glutamate <=> Ammonia. L-Glutamate + NADP+ + H2O <=> 2-Oxoglutarate + Ammonia + NADPH + H+ (R00248, EC 1.4.1.13, 1.4.1.3). Catalysed by glutamate dehydrogenase (NAD(P)+): IM697_21860, IM697_23200, IM697_28395; glutamate synthase (NADPH) large chain: gltB (IM697_11775); glutamate synthase (NADPH) small chain: IM697_11780, IM697_12175.
  L-Glutamine => L-Glutamate. 2 L-Glutamate + NADP+ <=> L-Glutamine + 2-Oxoglutarate + NADPH + H+ (R00114, EC 1.4.1.13). Catalysed by glutamate synthase (NADPH) large chain: gltB; glutamate synthase (NADPH) small chain: IM697_11780, IM697_12175.
  CO2 => HCO3-. HCO3- + H+ <=> CO2 + H2O (R10092, EC 4.2.1.1). Catalysed by carbonic anhydrase: IM697_02870, IM697_08945, IM697_11425, IM697_32950, IM697_33440, IM697_42810.
  2-Nitropropane => Nitrite. Ethylnitronate + Oxygen + Reduced FMN <=> Acetaldehyde + Nitrite + FMN + H2O (R00025, EC 1.13.12.16). Catalysed by nitronate monooxygenase: IM697_08455, IM697_21430.

The pathway described above: Nitrogen metabolism - Streptomyces ferrugineus
KEGG pathway sfeu00910
Class: Metabolism > Energy metabolism

[Modules complete in this genome]
  Dissimilatory nitrate reduction, nitrate => ammonia (M00530)
